Organism: Chlorella sorokiniana. Proteins placed by automatic annotation (unreviewed entries).

Member: 2-(3-amino-3-carboxypropyl)histidine synthase (EC 2.5.1.108). Genes: C2E21_3684 (A0A2P6TU45)
  L-histidyl-[translation elongation factor 2] + S-adenosyl-L-methionine = 2-[(3S)-amino-3-carboxypropyl]-L-histidyl-[translation elongation factor 2] + S-methyl-5'-thioadenosine + H(+) [RHEA:36783]
Member: diphthine methyl ester synthase (EC 2.1.1.314). Genes: C2E21_7487 (A0A2P6THK5)
  2-[(3S)-amino-3-carboxypropyl]-L-histidyl-[translation elongation factor 2] + 4 S-adenosyl-L-methionine = diphthine methyl ester-[translation elongation factor 2] + 4 S-adenosyl-L-homocysteine + 3 H(+) [RHEA:42652]
Other members. Genes: C2E21_9246 (A0A2P6TC15)

Pathway: peptidyl-diphthamide biosynthesis (protein modification) in Chlorella sorokiniana.
